# IL-17 signaling pathway - Oryctolagus cuniculus (rabbit)
KEGG pathway ocu04657
Organism: Oryctolagus cuniculus (rabbit) (Eukaryotes > Animals > Mammals > Lagomorpha)
Projected from a reference pathway through KEGG orthologs, so not all of it need apply to this organism.
Class: Organismal Systems > Immune system

The interleukin 17 (IL-17) family, a subset of cytokines consisting of IL-17A-F, plays crucial roles in both acute and chronic inflammatory responses. IL-17A, the hallmark cytokine of the newly defined T helper 17 (TH17) cell subset, has important roles in protecting the host against extracellular pathogens, but also promotes inflammatory pathology in autoimmune disease, whereas IL-17F is mainly involved in mucosal host defense mechanisms. IL-17E (IL-25) is an amplifier of Th2 immune responses. IL-17C has biological functions similar to those of IL-17A. The functions of IL-17B and IL-17D remain largely elusive. The IL-17 family signals via their correspondent receptors and activates downstream pathways that include NF-kappaB, MAPKs and C/EBPs to induce the expression of antimicrobial peptides, cytokines and chemokines. The receptor proximal adaptor Act1 (an NF-kappaB activator 1) is considered as the master mediator in IL-17A signaling. It is likely that Act1 is a common signal adaptor also shared by other members mediated signalings in this family.

## Interactions and regulation (reference wiring, genes placed by orthology)
Key: -> activation, -| inhibition, => induced expression, =| repressed expression, --- binding, -+- dissociation, ..> indirect effect, -/- lost interaction, ... state change.
IL25 -> the complex of IL17RA + IL17RB
the complex of IL17RA + IL17RB -> TRADD; the complex of TRAF6 + TRAF3IP2
TRADD -> FADD
FADD -> CASP3/CASP8
the complex of TRAF6 + TRAF3IP2 -> NFKB1/RELA; FOS group (FOS, JUN, EIF5A, FOSL1) (indirect effect)
FOS group => IL4; IL5; IL13; CCL17; CCL11
NFKB1/RELA => IL4; IL5; IL13; CCL17; CCL11
TRAF3IP2 -> IL17A; IL17RA
IL17A -> the complex of IL17RA + IL17RC
the complex of IL17RA + IL17RC -> MAPK1/MAPK3; GSK3B (indirect effect)
the complex of IL17RA + IL17RC --- TRAF3IP2
TRAF3IP2 -> TRAF5
TRAF3IP2 -> TRAF6 (ubiquitination)
TRAF6 -> the complex of MAP3K7 + TAB3 + TAB2; CEBPB
TRAF6 -> MAPK14 group (MAPK14, MAPK13, MAPK12, MAPK11, MAPK10, MAPK9, MAPK8, MAPK1, MAPK3, MAPK4, MAPK6, MAPK7, MAPK15) (indirect effect)
the complex of MAP3K7 + TAB3 + TAB2 -> the complex of IKBKB + CHUK + IKBKG (phosphorylation)
the complex of IKBKB + CHUK + IKBKG phosphorylates NFKBIA
MAPK14 group -> FOS group
FOS group => GRO-G group (GRO-G, GRO-A, GRO-B, 100354804 [CXCL1_2_3]); CXCL6; CXCL8; CXCL10; CCL2; CCL7; CCL20; IL6; TNF; PTGS2; CSF3; CSF2; 103350047 [S100A7]; S100A8; S100A9; LCN2; MMP1; MMP3; MMP9; MMP13
CEBPB => GRO-G group; CXCL6; CXCL8; CXCL10; CCL2; CCL7; CCL20; IL6; TNF; PTGS2; CSF3; CSF2; 103350047 [S100A7]; S100A8; S100A9; LCN2; MMP1; MMP3; MMP9; MMP13
TRAF5 -> ELAVL1
TRAF5 -| SRSF1/100338017 [SRSF1]
GSK3B -| CEBPB (phosphorylation)
MAPK1/MAPK3 -| CEBPB (phosphorylation)
TRAF3 -| the complex of IL17RA + IL17RC
the complex of TNFAIP3 + ANAPC5/127488420 [APC5] -| TRAF6
the complex of TNFAIP3 + ANAPC5/127488420 [APC5] --- the complex of IL17RA + IL17RC
TBK1 -| TRAF3IP2 (phosphorylation)
NFKB1/RELA => GRO-G group; CXCL6; CXCL8; CXCL10; CCL2; CCL7; CCL20; IL6; TNF; PTGS2; CSF3; CSF2; 103350047 [S100A7]; S100A8; S100A9; LCN2; MMP1; MMP3; MMP9; MMP13
NFKB1/RELA -+- NFKBIA
IL17F -> the complex of IL17RA + IL17RC
TRAF4 -| TRAF3IP2
IKBKE -> TRAF3IP2 (phosphorylation)
USP25 -| TRAF6; TRAF5
IL17C -> the complex of IL17RA + IL17RE
the complex of IL17RA + IL17RE -> the complex of TRAF6 + TRAF3IP2
the complex of TRAF6 + TRAF3IP2 -> NFKB1/RELA; FOS group (indirect effect)
FOS group => IL1B; IFNG
NFKB1/RELA => IL1B; IFNG
IL17B -> IL17RB
IL17RB -> the complex of TRAF6 + TRAF3IP2
the complex of TRAF6 + TRAF3IP2 -> NFKB1/RELA; FOS group (indirect effect)

## Genes
MMP1 (100009110): interstitial collagenase precursor [K01388; EC 3.4.24.7]
MMP3 (100009111): matrix metallopeptidase 3 [K01394; EC 3.4.24.17]
MMP9 (100008993): matrix metallopeptidase 9 [K01403; EC 3.4.24.35]
CASP3 (100008840): caspase 3 [K02187; EC 3.4.22.56]
FADD (103346753): Fas associated via death domain [K02373]
NFKB1 (100349426): nuclear factor kappa [K02580]
GSK3B (100348842): glycogen synthase kinase 3 beta [K03083; EC 2.7.11.26]
TNF (100009088): tumor necrosis factor [K03156]
TRADD (100337888): TNFRSF1A associated via death domain [K03171]
TRAF3 (100359083): TNF receptor associated factor 3 [K03174]
TRAF6 (100343190): TNF receptor associated factor 6 [K03175; EC 2.3.2.27]
ANAPC5 (100350286): anaphase promoting complex subunit 5 [K03352]
127488420: anaphase-promoting complex subunit 5 isoform X1 [K03352]
HSP90AA1 (100338694): heat shock protein 90 alpha family class [K04079]
HSP90AB1 (100358690): heat shock protein 90 alpha family class [K04079]
MAPK1 (100347345): mitogen-activated protein kinase 1 [K04371; EC 2.7.11.24]
MAPK3 (100348561): mitogen-activated protein kinase 3 [K04371; EC 2.7.11.24]
FOS (100338345): Fos proto-oncogene, AP-1 transcription factor subunit [K04379]
CASP8 (100348477): caspase 8 [K04398; EC 3.4.22.61]
TAB2 (100342249): TGF-beta activated kinase 1/MAP3K7 binding protein 2 [K04404]
MAP3K7 (100343571): mitogen-activated protein kinase kinase kinase 7 [K04427; EC 2.7.11.25]
MAPK10 (100337999): mitogen-activated protein kinase 10 [K04440; EC 2.7.11.24]
MAPK9 (100342664): mitogen-activated protein kinase 9 [K04440; EC 2.7.11.24]
MAPK8 (100346929): mitogen-activated protein kinase 8 [K04440; EC 2.7.11.24]
MAPK14 (100341695): mitogen-activated protein kinase 14 [K04441; EC 2.7.11.24]
MAPK13 (100344161): mitogen-activated protein kinase 13 [K04441; EC 2.7.11.24]
MAPK12 (100350614): mitogen-activated protein kinase 12 [K04441; EC 2.7.11.24]
MAPK11 (103346035): mitogen-activated protein kinase 11 [K04441; EC 2.7.11.24]
JUN (100008856): Jun proto-oncogene, AP-1 transcription factor subunit [K04448]
EIF5A (100338341): eukaryotic translation initiation factor 5A [K04448]
MAPK7 (100338535): mitogen-activated protein kinase 7 [K04464; EC 2.7.11.24]
CHUK (100355888): conserved helix-loop-helix ubiquitous kinase [K04467; EC 2.7.11.10]
FOSL1 (100338208): FOS like 1, AP-1 transcription factor subunit [K04502]
IL1B (100008990): interleukin 1 beta [K04519]
IFNG (100008602): interferon gamma [K04687]
NFKBIA (100357341): NFKB inhibitor alpha [K04734]
RELA (127485184): transcription factor p65 isoform X1 [K04735]
IL17RA (100355862): interleukin-17 receptor A isoform X1 [K05164]
IL17RB (100350821): interleukin 17 receptor B [K05165]
IL17RC (100350539): interleukin 17 receptor C [K05166]
IL17RE (100350794): interleukin 17 receptor E [K05168]
IL6 (100008733): interleukin 6 [K05405]
TBK1 (100358771): TANK binding kinase 1 [K05410; EC 2.7.11.10]
CSF3 (100356652): colony stimulating factor 3 [K05423]
CSF2 (100328720): colony stimulating factor 2 [K05427]
IL5 (100358075): interleukin 5 [K05428]
IL4 (100302454): interleukin 4 [K05430]
IL13 (100358676): interleukin 13 [K05435]
IL17A (100339322): interleukin 17A [K05489]
IL17B (100341848): interleukin 17B [K05490]
IL17C (127489163): interleukin 17C [K05491]
IL17D (103349030): interleukin 17D [K05492]
IL25 (100345869): interleukin 25 [K05493]
IL17F (100339570): interleukin 17F [K05494]
GRO-G (100009192): GRO gamma protein [K05505]
GRO-A (100009245): GRO [K05505]
GRO-B (100328583): GRO beta protein [K05505]
100354804: C-X-C motif chemokine 1/2/3 [K05505]
CXCL6 (100008716): alveolar macrophage chemotactic factor-like [K05506]
CCL7 (100343840): chemokine (C-C motif) ligand 7 [K05509]
MAPK4 (100343055): mitogen-activated protein kinase 4 [K06855; EC 2.7.11.24]
MAPK6 (100356648): mitogen-activated protein kinase 6 [K06855; EC 2.7.11.24]
IKBKB (100356401): inhibitor of nuclear factor kappa [K07209; EC 2.7.11.10]
IKBKG (100328905): inhibitor of nuclear factor kappa [K07210]
IKBKE (100354455): inhibitor of nuclear factor kappa-B kinase subunit epsilon isoform X1 [K07211; EC 2.7.11.10]
MMP13 (100008685): collagenase 3 precursor [K07994; EC 3.4.24.-]
HSP90B1 (100009456): heat shock protein 90 beta family member 1 [K09487]
TRAF4 (100344600): TNF receptor-associated factor 4 [K09848]
TRAF5 (100340005): TNF receptor associated factor 5 [K09849]
CXCL8 (100009129): C-X-C motif chemokine ligand 8 [K10030]
CEBPB (100344453): CCAAT/enhancer binding protein beta [K10048]
USP25 (100348335): ubiquitin carboxyl-terminal hydrolase 25 isoform X3 [K11849; EC 3.4.19.12]
TNFAIP3 (100350259): TNF alpha induced protein 3 [K11859; EC 3.4.19.12]
PTGS2 (100009248): prostaglandin-endoperoxide synthase 2 [K11987; EC 1.14.99.1]
CXCL10 (100353112): C-X-C motif chemokine ligand 10 [K12671]
TAB3 (100339678): TGF-beta activated kinase 1/MAP3K7 binding protein 3 [K12793]
100338017: serine/arginine-rich splicing factor 1 [K12890]
SRSF1 (100357422): serine and arginine rich splicing factor 1 [K12890]
ELAVL1 (100353220): ELAV like RNA binding protein 1 [K13088]
CCL2 (100009130): chemokine (C-C motif) ligand 2 [K14624]
CCL20 (103348897): C-C motif chemokine ligand 20 [K14625]
CCL11 (107546750): chemokine (C-C motif) ligand 11 [K16597]
MAPK15 (100338634): mitogen-activated protein kinase 15 [K19603; EC 2.7.11.24]
CCL17 (103348470): C-C motif chemokine ligand 17 [K21083]
TRAF3IP2 (100338995): E3 ubiquitin ligase TRAF3IP2 [K21124]
103350047: protein S100-A7 isoform X1 [K21126]
S100A8 (100008985): protein S100-A8 [K21127]
S100A9 (100008704): protein S100-A9 [K21128]
LCN2 (100352980): lipocalin 2 [K21129]
